Organism: Prevotella dentalis DSM 3688. Proteins placed by automatic annotation (unreviewed entries).

Sub-pathway: D-ribose 5-phosphate from beta-D-ribopyranose
Step 2 of 2: ribokinase (EC 2.7.1.15). Genes: rbsK (Prede_1938, L0JEE1)
  D-ribose + ATP = D-ribose 5-phosphate + ADP + H(+) [RHEA:13697]

Pathway: D-ribose degradation (carbohydrate metabolism) in Prevotella dentalis DSM 3688.
